Organism: Vagococcus acidifermentans. Proteins placed by automatic annotation (unreviewed entries).

Member: tRNA (guanine(46)-N(7))-methyltransferase (EC 2.1.1.33). Genes: trmB (CBF27_11790, A0A430ANS9)
  guanosine(46) in tRNA + S-adenosyl-L-methionine = N(7)-methylguanosine(46) in tRNA + S-adenosyl-L-homocysteine [RHEA:42708]

Pathway: N(7)-methylguanine-tRNA biosynthesis (trna modification) in Vagococcus acidifermentans.
